Biosynthesis of siderophore group nonribosomal peptides in Toxoplasma gondii ME49
Subsystem of Path2Models BMID000000140399, a genome-scale metabolic model of Toxoplasma gondii ME49. It holds 3 reactions.
The model assigns no subsystems; reactions are grouped by the KEGG pathway of their KEGG reaction, so a group may be only a fragment of its pathway. Arrows are two-way because the pipeline did not curate directions.

- H(+) + NADH(2-) + 2,3-dihydroxybenzoate <-> 2,3-dihydroxy-2,3-dihydrobenzoate + NAD(+) in the intracellular. 2,3-dihydro-2,3-dihydroxybenzoate:NAD+ oxidoreductase (EC 1.3.1.28), no gene assigned. KEGG R01505.
- H2O + isochorismate(2-) <-> 2,3-dihydroxy-2,3-dihydrobenzoate + pyruvate in the intracellular. Isochorismate pyruvate-hydrolase (EC 3.3.2.1), no gene assigned. KEGG R03037.
- chorismate(2-) <-> isochorismate(2-) in the intracellular. chorismate hydroxymutase (EC 5.4.4.2, 5.4.99.6), no gene assigned. KEGG R01717.